Carotenoid biosynthesis - Curtobacterium flaccumfaciens pv. flaccumfaciens P990
KEGG pathway cqf00906
Organism: Curtobacterium flaccumfaciens pv. flaccumfaciens P990 (Prokaryotes > Bacteria > Actinomycetota > Curtobacterium)
Projected from a reference pathway through KEGG orthologs, so not all of it need apply to this organism.
Class: Metabolism > Metabolism of terpenoids and polyketides

Reactions
  Geranylgeranyl diphosphate => Prephytoene diphosphate. 2 Geranylgeranyl diphosphate <=> Diphosphate + Prephytoene diphosphate (R02065, EC 2.5.1.32). Catalysed by 15-cis-phytoene synthase: GBG65_09165.
  Prephytoene diphosphate => 15-cis-Phytoene. Prephytoene diphosphate <=> Diphosphate + 15-cis-Phytoene (R04218, EC 2.5.1.32). Catalysed by 15-cis-phytoene synthase: GBG65_09165.
  Prephytoene diphosphate => 15-cis-Phytoene. Prephytoene diphosphate <=> all-trans-Phytoene + Diphosphate (R07270, EC 2.5.1.32). Catalysed by 15-cis-phytoene synthase: GBG65_09165.
